Carbon fixation pathways in prokaryotes - Yersinia canariae
KEGG pathway yca00720
Organism: Yersinia canariae (Prokaryotes > Bacteria > Enterobacteria > Yersinia)
Genes are placed on KEGG's reference pathway by orthology. The organism may not use every step.
Only part of this genome's gene assignments is listed here.
Class: Metabolism > Energy metabolism

Phosphate acetyltransferase-acetate kinase pathway, acetyl-CoA => acetate (module M00579, complete in this genome)
Step 1: Acetyl-CoA <=> Acetyl phosphate. Acetyl-CoA + Orthophosphate <=> CoA + Acetyl phosphate (R00230, EC 2.3.1.8). Catalysed by phosphate acetyltransferase: F0T03_07600.
Step 2: Acetyl phosphate <=> Acetate. ATP + Acetate <=> ADP + Acetyl phosphate (R00315, EC 2.7.2.1). Catalysed by acetate kinase: F0T03_07605.

Reductive citrate cycle (Arnon-Buchanan cycle) (module M00173, partly present)
Step 1: Acetyl-CoA => Pyruvate. 2 Reduced ferredoxin + Acetyl-CoA + CO2 + 2 H+ <=> 2 Oxidized ferredoxin + Pyruvate + CoA (R01196, EC 1.2.7.1). Catalysed by pyruvate-ferredoxin/flavodoxin oxidoreductase: nifJ (F0T03_10560). Alternatively: Pyruvate + CoA + Oxidized flavodoxin <=> Acetyl-CoA + CO2 + Reduced flavodoxin (R10866, EC 1.2.8.1). Catalysed by pyruvate-ferredoxin/flavodoxin oxidoreductase: nifJ.
Step 2: Pyruvate => Phosphoenolpyruvate. ATP + Pyruvate + H2O <=> AMP + Phosphoenolpyruvate + Orthophosphate (R00199, EC 2.7.9.2). Catalysed by pyruvate, water dikinase: ppsA (F0T03_10150).
Step 3: Phosphoenolpyruvate => Oxaloacetate. Orthophosphate + Oxaloacetate <=> H2O + Phosphoenolpyruvate + CO2 (R00345, EC 4.1.1.31). Catalysed by phosphoenolpyruvate carboxylase: F0T03_00590.
Step 4: Oxaloacetate => (S)-Malate. (S)-Malate + NAD+ <=> Oxaloacetate + NADH + H+ (R00342, EC 1.1.1.37). Catalysed by malate dehydrogenase: mdh (F0T03_02645).
Step 5: (S)-Malate <=> Fumarate. (S)-Malate <=> Fumarate + H2O (R01082, EC 4.2.1.2). Catalysed by fumarate hydratase, class I: F0T03_04740, F0T03_21010; fumarate hydratase, class II: fumC (F0T03_10930).
Step 6: Fumarate <=> Succinate. Quinone + Succinate <=> Hydroquinone + Fumarate (R02164, EC 1.3.5.1). Catalysed by succinate dehydrogenase flavoprotein subunit: sdhA (F0T03_15355); succinate dehydrogenase iron-sulfur subunit: F0T03_15350; succinate dehydrogenase cytochrome b subunit: sdhC (F0T03_15365); succinate dehydrogenase membrane anchor subunit: sdhD (F0T03_15360); succinate dehydrogenase flavoprotein subunit: frdA (F0T03_02375); succinate dehydrogenase iron-sulfur subunit: F0T03_02370; succinate dehydrogenase subunit C: frdC (F0T03_02365); succinate dehydrogenase subunit D: frdD (F0T03_02360).
Step 7: Succinate => Succinyl-CoA. ATP + Succinate + CoA <=> ADP + Orthophosphate + Succinyl-CoA (R00405, EC 6.2.1.5). Catalysed by succinyl-CoA synthetase alpha subunit: sucD (F0T03_15330); succinyl-CoA synthetase beta subunit: sucC (F0T03_15335).
Step 8: Succinyl-CoA => 2-Oxoglutarate. Reaction R01197.
Step 9: 2-Oxoglutarate => Isocitrate. Isocitrate + NADP+ <=> 2-Oxoglutarate + CO2 + NADPH + H+ (R00267, EC 1.1.1.42). Catalysed by isocitrate dehydrogenase: F0T03_09200.
Step 10: Isocitrate => cis-Aconitate. Isocitrate <=> cis-Aconitate + H2O (R01900, EC 4.2.1.3). Catalysed by aconitate hydratase: acnA (F0T03_11180); aconitate hydratase 2 / 2-methylisocitrate dehydratase: acnB (F0T03_04115).
Step 11: cis-Aconitate => Citrate. Citrate <=> cis-Aconitate + H2O (R01325, EC 4.2.1.3). Catalysed by aconitate hydratase: acnA; aconitate hydratase 2 / 2-methylisocitrate dehydratase: acnB.
Step 12: Citrate => (3S)-Citryl-CoA. Reaction R01322.
Step 13: (3S)-Citryl-CoA => Oxaloacetate + Acetyl-CoA. Reaction R00354.

Further reactions
Acetyl-CoA => Malonyl-CoA. ATP + Acetyl-CoA + HCO3- <=> ADP + Orthophosphate + Malonyl-CoA (R00742, EC 6.4.1.2). Catalysed by acetyl-CoA carboxylase, biotin carboxylase subunit: accC (F0T03_19675); acetyl-CoA carboxylase carboxyl transferase subunit alpha: accA (F0T03_16960); acetyl-CoA carboxylase carboxyl transferase subunit beta: accD (F0T03_07510); acetyl-CoA carboxylase biotin carboxyl carrier protein: accB (F0T03_19670).
(R)-Methylmalonyl-CoA <=> Succinyl-CoA (R00833, EC 5.4.99.2). Catalysed by methylmalonyl-CoA mutase: scpA (F0T03_09940).
Acetoacetyl-CoA => Acetyl-CoA. 2 Acetyl-CoA <=> CoA + Acetoacetyl-CoA (R00238, EC 2.3.1.9). Catalysed by acetyl-CoA C-acetyltransferase: F0T03_19975.
CO2 => Formate. CO2 + Hydrogen <=> Formate (R12754, EC 1.17.98.5). Catalysed by formate dehydrogenase (hydrogenase) / hydrogen-dependent carbon dioxide reductase: F0T03_02285.
10-Formyltetrahydrofolate => 5,10-Methenyltetrahydrofolate. 5,10-Methenyltetrahydrofolate + H2O <=> 10-Formyltetrahydrofolate + H+ (R01655, EC 3.5.4.9). Catalysed by methylenetetrahydrofolate dehydrogenase (NADP+) / methenyltetrahydrofolate cyclohydrolase: folD (F0T03_15850).
5,10-Methenyltetrahydrofolate => 5,10-Methylenetetrahydrofolate. 5,10-Methylenetetrahydrofolate + NADP+ <=> 5,10-Methenyltetrahydrofolate + NADPH (R01220, EC 1.5.1.5). Catalysed by methylenetetrahydrofolate dehydrogenase (NADP+) / methenyltetrahydrofolate cyclohydrolase: folD.
5,10-Methylenetetrahydrofolate => 5-Methyltetrahydrofolate. 5-Methyltetrahydrofolate + NAD+ <=> 5,10-Methylenetetrahydrofolate + NADH + H+ (R07168, EC 1.5.1.54). Catalysed by methylenetetrahydrofolate reductase (NADH): metF (F0T03_00580).
Acetate => Acetyl-CoA. ATP + Acetate + CoA <=> AMP + Diphosphate + Acetyl-CoA (R00235, EC 6.2.1.1). Catalysed by acetyl-CoA synthetase: acs (F0T03_01430).

Modules complete in this genome
Phosphate acetyltransferase-acetate kinase pathway, acetyl-CoA => acetate (M00579)
